Organism: Polyangium aurulentum SDU3-1, genome GCF_005144635.2 (Myxococcota); 12 of 14 orthologous groups of one pathway present.

- GlnS, Glutamyl-tRNA synthetase (COG0008; EC 6.1.1.17): E8A73_RS14605 (WP_235879952.1, 563 aa), E8A73_RS14610 (WP_136921521.1, 313 aa), E8A73_RS36505 (WP_136919115.1, 779 aa)
  tRNA(Glu) + L-glutamate + ATP = L-glutamyl-tRNA(Glu) + AMP + diphosphate
- HemA, Glutamyl-tRNA reductase (COG0373; EC 1.2.1.70): E8A73_RS00325 (WP_235880401.1, 493 aa)
  (S)-4-amino-5-oxopentanoate + tRNA(Glu) + NADP(+) = L-glutamyl-tRNA(Glu) + NADPH + H(+)
- HemL, Glutamate-1-semialdehyde aminotransferase (COG0001; EC 5.4.3.8): E8A73_RS09135 (WP_169508448.1, 447 aa), E8A73_RS19945 (WP_136919366.1, 425 aa), E8A73_RS22855 (WP_136919894.1, 439 aa)
  (S)-4-amino-5-oxopentanoate = 5-aminolevulinate
- HemB, Delta-aminolevulinic acid dehydratase (porphobilinogen synthase) (COG0113; EC 4.2.1.24): E8A73_RS03995 (WP_169508052.1, 327 aa)
  2 5-aminolevulinate = porphobilinogen + 2 H2O + H(+)
- HemC, Porphobilinogen deaminase (COG0181; EC 2.5.1.61): E8A73_RS00320 (WP_136926067.1, 300 aa)
  4 porphobilinogen + H2O = hydroxymethylbilane + 4 NH4(+)
- HemD, Uroporphyrinogen-III synthase (COG1587; EC 4.2.1.75): E8A73_RS15040 (WP_206080763.1, 286 aa), E8A73_RS17445 (WP_136920382.1, 543 aa)
  hydroxymethylbilane = uroporphyrinogen III + H2O
- HemE, Uroporphyrinogen-III decarboxylase (COG0407; EC 4.1.1.37): E8A73_RS11895 (WP_136925597.1, 347 aa)
  uroporphyrinogen III + 4 H(+) = coproporphyrinogen III + 4 CO2
- HemN, Coproporphyrinogen III oxidase, SAM-dependent (COG0635; EC 1.3.98.3): E8A73_RS32690 (WP_235879738.1, 403 aa)
  coproporphyrinogen III + 2 S-adenosyl-L-methionine = protoporphyrinogen IX + 2 5'-deoxyadenosine + 2 L-methionine + 2 CO2
- HemY, Protoporphyrinogen IX oxidase (COG1232; EC 1.3.3.4): E8A73_RS01855 (WP_235880388.1, 537 aa), E8A73_RS11680 (WP_136925558.1, 438 aa), E8A73_RS11890 (WP_136925596.1, 474 aa)
  protoporphyrinogen IX + 3 O2 = protoporphyrin IX + 3 H2O2
- HemJ, Protoporphyrinogen oxidase HemJ (COG1981; EC 1.3.99.-): E8A73_RS15005 (WP_169508122.1, 140 aa)
- HemH, Protoheme ferro-lyase (ferrochelatase) (COG0276; EC 4.99.1.1): E8A73_RS16840 (WP_136920487.1, 300 aa)
- CysG2, Siroheme synthase (precorrin-2 oxidase/ferrochelatase domain) (COG1648; EC 1.3.1.76): E8A73_RS19385 (WP_136920021.1, 204 aa)
  precorrin-2 + NAD(+) = sirohydrochlorin + NADH + 2 H(+)
Not found in this genome: HemF (COG0408), FldA (COG0716)

Pathway or system: Heme biosynthesis.
